Organism: Ceratophyllum demersum
Source: MapMan bin assignment (PLAZA 5.0)

TWS-precursor polypeptide (3):
CDE04G1463, CDE06G1799, CDE04G1843

Polypeptide (1):
CDE06G1180

Receptor (1):
CDE02G3528

MapMan bin: Phytohormone action > signalling peptides > NCRP (non-cysteine-rich-peptide) category > CIF-peptide activity
Identifier: 11.10.1.4
Parent bin: Phytohormone action > signalling peptides > NCRP (non-cysteine-rich-peptide) category
Child terms with annotated genes: Phytohormone action > signalling peptides > NCRP (non-cysteine-rich-peptide) category > CIF-peptide activity > TWS-precursor polypeptide (TWS1) (3); Phytohormone action > signalling peptides > NCRP (non-cysteine-rich-peptide) category > CIF-peptide activity > CIF-precursor polypeptide (1); Phytohormone action > signalling peptides > NCRP (non-cysteine-rich-peptide) category > CIF-peptide activity > CIF/TWS1-peptide receptor (GSO) (1)
